Transport, Outer Membrane in Nocardia terpenica IFM 0406
Subsystem of EMBL GEMs Nocardia terpenica IFM 0406, a genome-scale metabolic model of Nocardia terpenica IFM 0406. It holds 13 reactions and 1 gene.
The model file names no subsystems; reactions are grouped by the subsystem or pathway that their identifiers have in BiGG, VMH, KEGG or MetaCyc, so a group may be only a fragment of its pathway.

reaction | equation | compartment | EC | gene rule | PMID
Ketogluconate transport via diffusion  extracellular to periplasm | 2-Dehydro-D-gluconate [extracellular space] <=> 2-Dehydro-D-gluconate [periplasm] | several | - | - | -
4-hydroxybenzaldehyde transport via diffusion (extracellular to periplasm) | 4-Hydroxybenzaldehyde [extracellular space] <=> 4-Hydroxybenzaldehyde [periplasm] | several | - | - | -
Adenosine transport via diffusion (extracellular to periplasm) | Adenosine [extracellular space] <=> Adenosine [periplasm] | several | - | - | -
Arsenate transporter (extracellular to periplasm) | Arsenate [extracellular space] <=> Arsenate [periplasm] | several | - | - | -
Benzoate transport via diffusion (extracellular to periplasm) | Benzoate [extracellular space] <=> Benzoate [periplasm] | several | - | - | -
Deoxyadenosine transport via diffusion (extracellular to periplasm) | Deoxyadenosine [extracellular space] <=> Deoxyadenosine [periplasm] | several | - | - | -
Deoxycytidine transport via diffusion (extracellular to periplasm) | Deoxycytidine [extracellular space] <=> Deoxycytidine [periplasm] | several | - | - | -
Guanine transport via diffusion (extracellular to periplasm) | Guanine [extracellular space] <=> Guanine [periplasm] | several | - | - | -
4-hydroxyphenylacetate transport via diffusion (extracellular to periplasm) | 4-Hydroxyphenylacetate [extracellular space] <=> 4-Hydroxyphenylacetate [periplasm] | several | - | WP_067579696.1 | -
Isobutyrate transport via diffusion (extracellular to periplasm) | Isobutyrate [extracellular space] <=> Isobutyrate [periplasm] | several | - | - | -
Protoheme transport irreversible out via diffusion (periplasm to extracellular) | Protoheme [periplasm] => Protoheme [extracellular space] | several | - | - | -
Uridine transport via diffusion (extracellular to periplasm) | Uridine [extracellular space] <=> Uridine [periplasm] | several | - | - | -
Vanillate transport via diffusion  extracellular to periplasm | Vanillate [extracellular space] <=> Vanillate [periplasm] | several | - | - | -